Acetyl-CoA biosynthesis in Phytophthora sojae strain P6497

Class: Metabolic intermediate biosynthesis. Proteins placed by automatic annotation (unreviewed entries).

Sub-pathway: acetyl-CoA from acetate
Step 1 of 2: acetate kinase (EC 2.7.2.1). Genes: PHYSODRAFT_559518 (G4ZDQ9)
  acetate + ATP = acetyl phosphate + ADP [RHEA:11352]
